Organism: Micromonas commoda
Source: MapMan bin assignment (PLAZA 5.0)

Genes assigned to this bin (1):
- MCO16G017

MapMan bin: Redox homeostasis > thiol-based redox regulation > thioredoxin reductase activities > ferredoxin-dependent thioredoxin reductase (FTR) complex > subunit beta
Identifier: 10.4.1.2.2
Parent bin: Redox homeostasis > thiol-based redox regulation > thioredoxin reductase activities > ferredoxin-dependent thioredoxin reductase (FTR) complex
